UDP-alpha-D-glucuronate biosynthesis in Franzmannia pantelleriensis

Class: Nucleotide-sugar biosynthesis. Proteins placed by automatic annotation (unreviewed entries).

Sub-pathway: UDP-alpha-D-glucuronate from UDP-alpha-D-glucose
Step 1 of 1: UDP-glucose 6-dehydrogenase (EC 1.1.1.22). Genes: SAMN05192555_10170 (A0A1G9ED28), SAMN05192555_101297 (A0A1G9F3U7), SAMN05192555_102329 (A0A1G9H2J1)
  UDP-alpha-D-glucose + 2 NAD(+) + H2O = UDP-alpha-D-glucuronate + 2 NADH + 3 H(+) [RHEA:23596]
